Valine degradation

Organism: Glycine max
Source: Plant Reactome R-GMA-1119479; GO: L-valine catabolic process (GO:0006574)

Inferred computationally, by protein orthology, from the curated rice pathway; names of forms and residue numbers follow that pathway's proteins.

Parent pathway: Amino acid catabolism

Steps in order:

1. Conversion of L-Val to KIV
Inputs: 2OG + L-Val
Outputs: KIV + L-Glu
Location: mitochondrial matrix
Catalyst: Homologues of Branched-chain amino acid aminotransferase, branched-chain-amino-acid:2-oxoglutarate transaminase activity (EC 2.6.1.42)
Where:
  2OG = 2-oxoglutarate(2-)
  L-Val = L-valine zwitterion
  KIV = 3-methyl-2-oxobutanoate
  L-Glu = L-glutamate(1-)
  Homologues of Branched-chain amino acid aminotransferase = any of LOC100778723, LOC100818776, LOC100782644, GLYMA_08G063000, LOC100775369, GLYMA_08G063200, LOC100778177
Next: step 2

2. Conversion of KIV to ISB-CoA
Inputs: CoA-SH + KIV + NAD+
Outputs: CO2 + ISB-CoA + NADH
Location: mitochondrial matrix
Catalyst: 2-oxoisovalerate dehydrogenase, obsolete branched-chain alpha-keto acid dehydrogenase activity (EC 1.2.1.25)
Where:
  CoA-SH = coenzyme A(4-)
  ISB-CoA = isobutyryl-CoA(4-)
  2-oxoisovalerate dehydrogenase = complex of Homologues of 2-oxoisovalerate dehydrogenase alpha subunit, Homologues of Branched-chain alpha-keto acid decarboxylase E1 beta subunit
  Homologues of 2-oxoisovalerate dehydrogenase alpha subunit = any of LOC100789693, LOC100796766, GLYMA_18G148300, LOC100779198
  Homologues of Branched-chain alpha-keto acid decarboxylase E1 beta subunit = any of LOC100802853, LOC100780597
Next: step 3

3. Conversion of ISB-CoA to MACR-CoA
Inputs: FAD + ISB-CoA
Outputs: FADH2 + MACR-CoA
Location: mitochondrial matrix
Catalyst: LOC100784046, 3-methylbutanoyl-CoA dehydrogenase activity (EC 1.3.8.4)
Where:
  MACR-CoA = methacrylyl-CoA(4-)
Next: step 4

4. Conversion of MACR-CoA to 3-hydroxy-isobutyryl-CoA
Inputs: H2O + MACR-CoA
Outputs: 3-hydroxy-isobutyryl-CoA
Location: mitochondrial matrix
Catalyst: Homologues of enoyl-CoA hydratase, enoyl-CoA hydratase activity (EC 4.2.1.17)
Where:
  3-hydroxy-isobutyryl-CoA = 3-hydroxy-2-methylpropanoyl-CoA
  Homologues of enoyl-CoA hydratase = any of LOC100306241, LOC100526933
Next: step 5

5. Conversion of 3-hydroxy-isobutyryl-CoA to 3-hydroxy-isobutyrate
Inputs: H2O + 3-hydroxy-isobutyryl-CoA
Outputs: 3-hydroxy-isobutyrate + CoA-SH
Location: mitochondrial matrix
Catalyst: Homologues of Hydroxyisobutyryl-CoA hydrolase, 3-hydroxyisobutyryl-CoA hydrolase activity (EC 3.1.2.4)
Where:
  3-hydroxy-isobutyrate = 3-hydroxyisobutyric acid
  Homologues of Hydroxyisobutyryl-CoA hydrolase = any of LOC100808892, LOC100790810
Next: step 6

6. Conversion of 3-hydroxy-isobutyrate to methylmalonate-semialdehyde
Inputs: 3-hydroxy-isobutyrate + NAD+
Outputs: NADH + methylmalonate-semialdehyde
Location: mitochondrial matrix
Catalyst: Homologues of 3-hydroxyisobutyrate dehydrogenase [mitochondrial inner membrane], 3-hydroxyisobutyrate dehydrogenase activity (EC 1.1.1.31)
Where:
  methylmalonate-semialdehyde = (S)-methylmalonate semialdehyde
  Homologues of 3-hydroxyisobutyrate dehydrogenase = any of LOC100814043, LOC100798272
Next: step 7

7. Conversion of methylmalonate-semialdehyde to Propionyl-CoA
Inputs: methylmalonate-semialdehyde + CoA-SH + NAD+
Outputs: PROP-CoA + CO2 + NADH
Location: mitochondrial matrix
Catalyst: Homologues of Methylmalonate-semialdehyde dehydrogenase, methylmalonate-semialdehyde dehydrogenase (acylating, NAD+) activity (EC 1.2.1.27)
Where:
  PROP-CoA = propionyl-CoA(4-)
  Homologues of Methylmalonate-semialdehyde dehydrogenase = any of ALDH6B3, ALDH6B2, GLYMA_13G255700, ALDH6B1, LOC100796803

Genes (25): ALDH6B1, ALDH6B2, ALDH6B3, GLYMA_08G063000, GLYMA_08G063200, GLYMA_13G255700, GLYMA_18G148300, LOC100306241, LOC100526933, LOC100775369, LOC100778177, LOC100778723, LOC100779198, LOC100780597, LOC100782644, LOC100784046, LOC100789693, LOC100790810, LOC100796766, LOC100796803, LOC100798272, LOC100802853, LOC100808892, LOC100814043, LOC100818776